# Chromatin organisation > DNA methylation > RNA-directed DNA methylation (RdDM) pathway

Organism: Allium sativum
Source: MapMan bin assignment (PLAZA 5.0)

Chromatin organisation > DNA methylation > RNA-directed DNA methylation (RdDM) pathway > methyl-DNA-binding factor (SUVH2/9) (8):
- Asa1G03008
- Asa1G03009
- Asa3G01535
- Asa3G02043
- Asa3G02044
- Asa5G03838
- Asa5G05585
- Asa7G06974

Chromatin organisation > DNA methylation > RNA-directed DNA methylation (RdDM) pathway > RDR2-polymerase accessory protein (CLSY1/2) (1):
Asa6G04004

Chromatin organisation > DNA methylation > RNA-directed DNA methylation (RdDM) pathway > de novo DNA methylase (DRM) (4):
Asa5G00092, Asa5G00102, Asa6G02917, Asa6G02918

Chromatin organisation > DNA methylation > RNA-directed DNA methylation (RdDM) pathway > ribonuclease (RTL2) (4):
- Asa0G01156
- Asa6G04444
- Asa7G03758
- Asa8G01270

Chromatin organisation > DNA methylation > RNA-directed DNA methylation (RdDM) pathway > siRNA-integrating factor (AGO) (4):
- Asa6G05478
- Asa8G00391
- Asa3G02267
- Asa2G06440

Chromatin organisation > DNA methylation > RNA-directed DNA methylation (RdDM) pathway > DNA methylation accessory complex (DDR) (2):
- Asa6G03560
- Asa6G06512

Chromatin organisation > DNA methylation > RNA-directed DNA methylation (RdDM) pathway > non-canonical RdDM pathway (5):
- Asa2G02496
- Asa2G05373
- Asa4G04776
- Asa7G03851
- Asa8G05150

Chromatin organisation > DNA methylation > RNA-directed DNA methylation (RdDM) pathway > downstream SUVH-DNAJ methylation reader complex (5):
- Asa7G07174
- Asa8G06040
- Asa5G05814
- Asa6G01947
- Asa4G03709

Chromatin organisation > DNA methylation > RNA-directed DNA methylation (RdDM) pathway > auxiliary factor (MORC) (12):
- Asa1G00552
- Asa2G03022
- Asa2G05227
- Asa2G06010
- Asa2G06029
- Asa2G07215
- Asa2G07331
- Asa3G04985
- Asa5G00765
- Asa5G01620
- Asa6G06507
- Asa8G00638

Chromatin organisation > DNA methylation > RNA-directed DNA methylation (RdDM) pathway > stabilization factor (SGS3) (6):
Asa6G01537, Asa6G03650, Asa6G05957, Asa6G05958, Asa6G06260, Asa6G06261

Chromatin organisation > DNA methylation > RNA-directed DNA methylation (RdDM) pathway > regulatory protein (IDN/IDP) (10):
Asa3G04580, Asa4G00569, Asa4G00571, Asa5G02403, Asa5G02405, Asa5G02632, Asa5G03507, Asa5G03694, Asa7G04929, Asa8G00166

Chromatin organisation > DNA methylation > RNA-directed DNA methylation (RdDM) pathway > RNA polymerase-V auxiliary factor (KTF1/SPT5L) (1):
- Asa2G06020

Chromatin organisation > DNA methylation > RNA-directed DNA methylation (RdDM) pathway > RNA polymerase-IV/V auxiliary factor (RDM4) (1):
Asa3G01405

Chromatin organisation > DNA methylation > RNA-directed DNA methylation (RdDM) pathway > RNA polymerase-IV-positioning factor (SHH) (3):
Asa1G04184, Asa2G05293, Asa2G07503

Chromatin organisation > DNA methylation > RNA-directed DNA methylation (RdDM) pathway > endoribonuclease (DCL3) (2):
Asa2G04691, Asa8G01220

Identifier: 12.5.1
Parent bin: Chromatin organisation > DNA methylation
Child terms with annotated genes: Chromatin organisation > DNA methylation > RNA-directed DNA methylation (RdDM) pathway > methyl-DNA-binding factor (SUVH2/9) (8); Chromatin organisation > DNA methylation > RNA-directed DNA methylation (RdDM) pathway > RDR2-polymerase accessory protein (CLSY1/2) (1); Chromatin organisation > DNA methylation > RNA-directed DNA methylation (RdDM) pathway > de novo DNA methylase (DRM) (4); Chromatin organisation > DNA methylation > RNA-directed DNA methylation (RdDM) pathway > ribonuclease (RTL2) (4); Chromatin organisation > DNA methylation > RNA-directed DNA methylation (RdDM) pathway > siRNA-integrating factor (AGO) (4); Chromatin organisation > DNA methylation > RNA-directed DNA methylation (RdDM) pathway > DNA methylation accessory complex (DDR) (2); Chromatin organisation > DNA methylation > RNA-directed DNA methylation (RdDM) pathway > non-canonical RdDM pathway (5); Chromatin organisation > DNA methylation > RNA-directed DNA methylation (RdDM) pathway > downstream SUVH-DNAJ methylation reader complex (5); Chromatin organisation > DNA methylation > RNA-directed DNA methylation (RdDM) pathway > auxiliary factor (MORC) (12); Chromatin organisation > DNA methylation > RNA-directed DNA methylation (RdDM) pathway > stabilization factor (SGS3) (6); Chromatin organisation > DNA methylation > RNA-directed DNA methylation (RdDM) pathway > regulatory protein (IDN/IDP) (10); Chromatin organisation > DNA methylation > RNA-directed DNA methylation (RdDM) pathway > RNA polymerase-V auxiliary factor (KTF1/SPT5L) (1); Chromatin organisation > DNA methylation > RNA-directed DNA methylation (RdDM) pathway > RNA polymerase-IV/V auxiliary factor (RDM4) (1); Chromatin organisation > DNA methylation > RNA-directed DNA methylation (RdDM) pathway > RNA polymerase-IV-positioning factor (SHH) (3); Chromatin organisation > DNA methylation > RNA-directed DNA methylation (RdDM) pathway > endoribonuclease (DCL3) (2)
